Glycolysis in Streptomyces noursei

Class: Carbohydrate degradation. Proteins placed by automatic annotation (unreviewed entries).

Sub-pathway: D-glyceraldehyde 3-phosphate and glycerone phosphate from D-glucose
Step 2 of 4: glucose-6-phosphate isomerase (EC 5.3.1.9). Genes: pgi (AOB60_14405, A0A2N8PL77)
  alpha-D-glucose 6-phosphate = beta-D-fructose 6-phosphate [RHEA:11816]
Step 3 of 4: diphosphate--fructose-6-phosphate 1-phosphotransferase (EC 2.7.1.90). Genes: pfp (AOB60_15310, A0A2N8PLS0)
  beta-D-fructose 6-phosphate + diphosphate = beta-D-fructose 1,6-bisphosphate + phosphate + H(+) [RHEA:13613]
Step 3 of 4: 6-phosphofructokinase (EC 2.7.1.11). Genes: pfkA (AOB60_24890, A0A2N8P983), pfkA (AOB60_33655, A0A2N8PCZ3)
  beta-D-fructose 6-phosphate + ATP = beta-D-fructose 1,6-bisphosphate + ADP + H(+) [RHEA:16109]
Step 4 of 4: fructose-bisphosphate aldolase (EC 4.1.2.13). Genes: AOB60_42095 (A0A2N8P6K7)
  beta-D-fructose 1,6-bisphosphate = D-glyceraldehyde 3-phosphate + dihydroxyacetone phosphate [RHEA:14729]

Sub-pathway: D-glyceraldehyde 3-phosphate from glycerone phosphate
Step 1 of 1: triose-phosphate isomerase (EC 5.3.1.1). Genes: tpiA (AOB60_14425, A0A2N8PLC3)
  D-glyceraldehyde 3-phosphate = dihydroxyacetone phosphate [RHEA:18585]

Sub-pathway: pyruvate from D-glyceraldehyde 3-phosphate
Step 2 of 5: phosphoglycerate kinase (EC 2.7.2.3). Genes: pgk (AOB60_14430, A0A2N8PLE0)
  (2R)-3-phosphoglycerate + ATP = (2R)-3-phospho-glyceroyl phosphate + ADP [RHEA:14801]
Step 3 of 5: phosphoglycerate mutase (2,3-diphosphoglycerate-dependent) (EC 5.4.2.11); phosphoglycerate mutase (2,3-diphosphoglycerate-independent) (EC 5.4.2.12). Genes: gpmA (AOB60_38235, A0A2N8P4S6)
  (2R)-2-phosphoglycerate = (2R)-3-phosphoglycerate [RHEA:15901]
Step 4 of 5: phosphopyruvate hydratase (EC 4.2.1.11). Genes: eno (AOB60_19825, A0A2N8PNQ8)
  (2R)-2-phosphoglycerate = phosphoenolpyruvate + H2O [RHEA:10164]
Step 5 of 5: pyruvate kinase (EC 2.7.1.40). Genes: AOB60_14735 (A0A2N8PLD9)
  pyruvate + ATP = phosphoenolpyruvate + ADP + H(+) [RHEA:18157]
